Photosynthesis > photophosphorylation > photosystem II > PS-II complex > oxygen-evolving center (OEC) extrinsic components > component OEC23/PsbP
Glycine max, MapMan bin assignment (MapMan store resource 533)

Identifier: 1.1.1.2.2.2
Parent bin: Photosynthesis > photophosphorylation > photosystem II > PS-II complex > oxygen-evolving center (OEC) extrinsic components

Genes assigned to this bin (4):
LOC100781848 LOC100784806 LOC100802315 LOC100813388
